Pathway: Cysteine and methionine metabolism - Micromonospora tulbaghiae
KEGG pathway mtua00270
Organism: Micromonospora tulbaghiae (Prokaryotes > Bacteria > Actinomycetota > Micromonospora)
Genes are placed on KEGG's reference pathway by orthology. The organism may not use every step.
Class: Metabolism > Amino acid metabolism

Methionine degradation (module M00035, complete in this genome)
1) L-Methionine => S-Adenosyl-L-methionine. Orthophosphate + Diphosphate + S-Adenosyl-L-methionine <=> ATP + L-Methionine + H2O (R00177, EC 2.5.1.6). Catalysed by S-adenosylmethionine synthetase: CSH63_13035.
2) S-Adenosyl-L-methionine => S-Adenosyl-L-homocysteine. S-Adenosyl-L-methionine + DNA cytosine <=> S-Adenosyl-L-homocysteine + 5-Methylcytosine in DNA (R04858, EC 2.1.1.37). Catalysed by DNA (cytosine-5)-methyltransferase 1: CSH63_26935.
3) S-Adenosyl-L-homocysteine => L-Homocysteine. S-Adenosyl-L-homocysteine + H2O <=> Adenosine + L-Homocysteine (R00192, EC 3.13.2.1). Catalysed by adenosylhomocysteinase: CSH63_19510.
4) L-Serine + L-Homocysteine => L-Cystathionine. L-Serine + L-Homocysteine <=> L-Cystathionine + H2O (R01290, EC 4.2.1.22). Catalysed by cystathionine beta-synthase: CSH63_19905.

Cysteine biosynthesis, serine => cysteine (module M00021, complete in this genome)
1) L-Serine <=> O-Acetyl-L-serine. L-Serine + Acetyl-CoA <=> O-Acetyl-L-serine + CoA (R00586, EC 2.3.1.30). Catalysed by serine O-acetyltransferase: CSH63_21890.
2) O-Acetyl-L-serine + Hydrogen sulfide => L-Cysteine. O-Acetyl-L-serine + Hydrogen sulfide <=> L-Cysteine + Acetate (R00897, EC 2.5.1.47). Catalysed by cysteine synthase: CSH63_23500.

Methionine biosynthesis, aspartate => homoserine => methionine (module M00017, partly present)
1) L-Aspartate => 4-Phospho-L-aspartate. ATP + L-Aspartate <=> ADP + 4-Phospho-L-aspartate (R00480, EC 2.7.2.4). Catalysed by aspartate kinase: CSH63_27600.
2) 4-Phospho-L-aspartate => L-Aspartate 4-semialdehyde. L-Aspartate 4-semialdehyde + Orthophosphate + NADP+ <=> 4-Phospho-L-aspartate + NADPH + H+ (R02291, EC 1.2.1.11). Catalysed by aspartate-semialdehyde dehydrogenase: CSH63_27605, CSH63_32755.
3) L-Aspartate 4-semialdehyde <=> L-Homoserine. L-Homoserine + NAD+ <=> L-Aspartate 4-semialdehyde + NADH + H+ (R01773, EC 1.1.1.3). Catalysed by homoserine dehydrogenase: CSH63_31610. Alternatively: L-Homoserine + NADP+ <=> L-Aspartate 4-semialdehyde + NADPH + H+ (R01775, EC 1.1.1.3). Catalysed by homoserine dehydrogenase: CSH63_31610.
4) L-Homoserine <=> O-Succinyl-L-homoserine. Reaction R01777. No gene is listed for this step.
5) O-Succinyl-L-homoserine => L-Cystathionine. O-Succinyl-L-homoserine + L-Cysteine <=> L-Cystathionine + Succinate (R03260, EC 2.5.1.48). Catalysed by cystathionine gamma-synthase: CSH63_19855.
6) From the product of step 3: L-Homoserine => O-Phospho-L-homoserine. ATP + L-Homoserine <=> ADP + O-Phospho-L-homoserine (R01771, EC 2.7.1.39). Catalysed by homoserine kinase: CSH63_31635.
7) O-Phospho-L-homoserine => L-Cystathionine. Reaction R13363. No gene is listed for this step.
8) L-Cystathionine => L-Homocysteine. L-Cystathionine + H2O <=> L-Homocysteine + Ammonia + Pyruvate (R01286, EC 4.4.1.13). Catalysed by cysteine-S-conjugate beta-lyase: CSH63_09695.
9) L-Homocysteine => L-Methionine. 5-Methyltetrahydrofolate + L-Homocysteine <=> Tetrahydrofolate + L-Methionine (R00946, EC 2.1.1.13). Catalysed by 5-methyltetrahydrofolate--homocysteine methyltransferase: metH (CSH63_10475).

Further reactions
  S-Adenosylmethioninamine => 5'-Methylthioadenosine. S-Adenosylmethioninamine + Putrescine <=> 5'-Methylthioadenosine + Spermidine (R01920, EC 2.5.1.16). Catalysed by spermidine synthase: CSH63_25155.
  5'-Methylthioadenosine => S-Methyl-5-thio-D-ribose 1-phosphate. 5'-Methylthioadenosine + Orthophosphate <=> Adenine + S-Methyl-5-thio-D-ribose 1-phosphate (R01402, EC 2.4.2.28). Catalysed by 5'-methylthioadenosine phosphorylase: CSH63_19345.
  L-Cystathionine <=> L-Cysteine. L-Cystathionine + H2O <=> L-Cysteine + Ammonia + 2-Oxobutanoate (R01001, EC 4.4.1.1). Catalysed by cystathionine gamma-lyase: CSH63_17530.
  L-Methionine => Methanethiol. L-Methionine + H2O <=> Methanethiol + Ammonia + 2-Oxobutanoate (R00654, EC 4.4.1.11). Catalysed by methionine-gamma-lyase: CSH63_02700.
  O-Acetyl-L-homoserine => L-Homocysteine. O-Acetyl-L-homoserine + Thiosulfate + Thioredoxin + H+ <=> L-Homocysteine + Sulfite + Thioredoxin disulfide + Acetate (R02026). Catalysed by cystathionine gamma-synthase: CSH63_19855.
  O-Acetyl-L-homoserine => L-Cystathionine. O-Acetyl-L-homoserine + L-Cysteine <=> L-Cystathionine + Acetate (R03217, EC 2.5.1.48). Catalysed by cystathionine gamma-synthase: CSH63_19855.
  O-Succinyl-L-homoserine => 2-Oxobutanoate. O-Succinyl-L-homoserine + H2O <=> 2-Oxobutanoate + Succinate + Ammonia (R00999, EC 2.5.1.48). Catalysed by cystathionine gamma-synthase: CSH63_19855.
  2-Oxobutanoate <=> (S)-2-Aminobutanoate. (S)-2-Aminobutanoate + 2-Oxoglutarate <=> 2-Oxobutanoate + L-Glutamate (R10991, EC 2.6.1.42). Catalysed by branched-chain amino acid aminotransferase: CSH63_17690.
  (S)-2-Aminobutanoate => gamma-L-Glutamyl-L-2-aminobutyrate. ATP + L-Glutamate + (S)-2-Aminobutanoate <=> ADP + Orthophosphate + gamma-L-Glutamyl-L-2-aminobutyrate (R10993, EC 6.3.2.2). Catalysed by glutamate---cysteine ligase: egtA (CSH63_08005).
  O-Succinyl-L-homoserine => L-Homocysteine. O-Succinyl-L-homoserine + Hydrogen sulfide <=> L-Homocysteine + Succinate (R01288, EC 2.5.1.48). Catalysed by cystathionine gamma-synthase: CSH63_19855.
  L-Cysteine <=> Pyruvate. L-Cysteine + H2O <=> Hydrogen sulfide + Pyruvate + Ammonia (R00782, EC 4.4.1.1, 4.4.1.13). Catalysed by cystathionine gamma-lyase: CSH63_17530; cysteine-S-conjugate beta-lyase: CSH63_09695.
  Mercaptopyruvate => Pyruvate. Mercaptopyruvate + Thioredoxin <=> Hydrogen sulfide + Pyruvate + Thioredoxin disulfide (R03105, EC 2.8.1.2). Catalysed by thiosulfate/3-mercaptopyruvate sulfurtransferase: CSH63_16430, CSH63_25870, CSH63_28750.
  L-Cystine => Thiocysteine. L-Cystine + H2O <=> Pyruvate + Ammonia + Thiocysteine (R02408, EC 4.4.1.1, 4.4.1.13). Catalysed by cystathionine gamma-lyase: CSH63_17530; cysteine-S-conjugate beta-lyase: CSH63_09695.
  L-Serine => Dehydroalanine. L-Serine <=> Dehydroalanine + H2O (R00590, EC 4.3.1.17). Catalysed by L-serine dehydratase: CSH63_05550, CSH63_22605.
  O-Phospho-L-serine <=> 3-Phosphonooxypyruvate. O-Phospho-L-serine + 2-Oxoglutarate <=> 3-Phosphonooxypyruvate + L-Glutamate (R04173, EC 2.6.1.52). Catalysed by phosphoserine aminotransferase: CSH63_22655.
  3-Phosphonooxypyruvate <=> 3-Phospho-D-glycerate. 3-Phospho-D-glycerate + NAD+ <=> 3-Phosphonooxypyruvate + NADH + H+ (R01513, EC 1.1.1.95). Catalysed by D-3-phosphoglycerate dehydrogenase / 2-oxoglutarate reductase: CSH63_18040.
  O-Phospho-L-serine => L-Cysteine. O-Phospho-L-serine + Hydrogen sulfide <=> L-Cysteine + Orthophosphate (R07274, EC 2.5.1.47). Catalysed by cysteine synthase: CSH63_23500.
  (2R)-3-Sulfolactate <=> 3-Sulfopyruvate. (2R)-3-Sulfolactate + NAD+ <=> 3-Sulfopyruvate + NADH + H+ (R07136, EC 1.1.1.37). Catalysed by malate dehydrogenase: mdh (CSH63_30570).

Modules complete in this genome
  Cysteine biosynthesis, serine => cysteine (M00021)
  Methionine degradation (M00035)
  Cysteine biosynthesis, homocysteine + serine => cysteine (M00338)
